Pyrimidine metabolism in Devosia epidermidihirudinis E84
Subsystem of EMBL GEMs Devosia epidermidihirudinis E84, a genome-scale metabolic model of Devosia epidermidihirudinis E84. It holds 3 reactions and 2 genes.
The model file names no subsystems; reactions are grouped by the subsystem or pathway that their identifiers have in BiGG, VMH, KEGG or MetaCyc, so a group may be only a fragment of its pathway.

1. DCTP deaminase (DCTPD2), EC 3.5.4.13
   CTP + H+ + H2O -> Ammonium + UTP  (cytosol)
   Genes: WP_046139244.1

2. ITP:cytidine 5'-phosphotransferase (ITCY), EC 2.7.1.48
   Cytidine + ITP -> CMP + H+ + IDP  (cytosol)
   Genes: WP_052726395.1

3. Uridine kinase (ITP:Uridine) (URIK3), EC 2.7.1.48
   ITP + Uridine -> H+ + IDP + UMP  (cytosol)
   Genes: WP_052726395.1